Pathway: Biotin metabolism - Vitis vinifera (wine grape)
KEGG pathway vvi00780
Organism: Vitis vinifera (wine grape) (Eukaryotes > Plants > Eudicots > Grape family)
The steps and any description are KEGG's general ones. This genome's genes are matched to them by orthology.
Class: Metabolism > Metabolism of cofactors and vitamins

Biotin biosynthesis, pimeloyl-ACP/CoA => biotin (module M00123, complete in this genome):
Step 1: Pimeloyl-[acyl-carrier protein] => 8-Amino-7-oxononanoate. Pimeloyl-[acyl-carrier protein] + L-Alanine <=> 8-Amino-7-oxononanoate + Acyl-carrier protein + CO2 (R10124, EC 2.3.1.47). Catalysed by 8-amino-7-oxononanoate synthase: 100268118.
Step 2: New starting compound: Pimeloyl-CoA => 8-Amino-7-oxononanoate. Pimeloyl-CoA + L-Alanine <=> 8-Amino-7-oxononanoate + CoA + CO2 (R03210, EC 2.3.1.47). Catalysed by 8-amino-7-oxononanoate synthase: 100268118.
Step 3: 8-Amino-7-oxononanoate => 7,8-Diaminononanoate. S-Adenosyl-L-methionine + 8-Amino-7-oxononanoate <=> S-Adenosyl-4-methylthio-2-oxobutanoate + 7,8-Diaminononanoate (R03231, EC 2.6.1.62). Catalysed by bifunctional dethiobiotin synthetase / spermidine---8-amino-7-oxononanoate transaminase: 100259784.
Step 4: 7,8-Diaminononanoate => Dethiobiotin. ATP + 7,8-Diaminononanoate + CO2 <=> ADP + Orthophosphate + Dethiobiotin (R03182, EC 6.3.3.3). Catalysed by bifunctional dethiobiotin synthetase / spermidine---8-amino-7-oxononanoate transaminase: 100259784.
Step 5: Dethiobiotin => Biotin. Dethiobiotin + Sulfur donor + 2 S-Adenosyl-L-methionine + 2 e- + 2 H+ <=> Biotin + 2 L-Methionine + 2 5'-Deoxyadenosine (R01078, EC 2.8.1.6). Catalysed by biotin synthase: 100255986.

Pimeloyl-ACP biosynthesis, BioC-BioH pathway, malonyl-ACP => pimeloyl-ACP (module M00572, partly present):
Step 1: Malonyl-[acyl-carrier protein] => Malonyl-[acp] methyl ester. Reaction R09543. No gene is listed for this step.
Step 2: Malonyl-[acp] methyl ester => 3-Ketoglutaryl-[acp] methyl ester. Malonyl-[acp] methyl ester + Malonyl-[acyl-carrier protein] <=> 3-Ketoglutaryl-[acp] methyl ester + CO2 + Acyl-carrier protein (R10115, EC 2.3.1.179). Catalysed by 3-oxoacyl-[acyl-carrier-protein] synthase II: 100242694, 100244832, 100253210, 100258842, 100262737.
Step 3: 3-Ketoglutaryl-[acp] methyl ester => 3-Hydroxyglutaryl-[acp] methyl ester. 3-Ketoglutaryl-[acp] methyl ester + NADPH + H+ <=> 3-Hydroxyglutaryl-[acp] methyl ester + NADP+ (R10116, EC 1.1.1.100). Catalysed by 3-oxoacyl-[acyl-carrier protein] reductase: 100241750, 100254351, 100257887.
Step 4: 3-Hydroxyglutaryl-[acp] methyl ester => Enoylglutaryl-[acp] methyl ester. 3-Hydroxyglutaryl-[acp] methyl ester <=> Enoylglutaryl-[acp] methyl ester + H2O (R10117, EC 4.2.1.59). Catalysed by 3-hydroxyacyl-[acyl-carrier-protein] dehydratase: 100264168, 100266972, 104878354.
Step 5: Enoylglutaryl-[acp] methyl ester => Glutaryl-[acp] methyl ester. Enoylglutaryl-[acp] methyl ester + NADPH + H+ <=> Glutaryl-[acp] methyl ester + NADP+ (R10118, EC 1.3.1.10). Catalysed by enoyl-[acyl-carrier protein] reductase I: 100241680, 100250344.
Step 6: Glutaryl-[acp] methyl ester => 3-Ketopimeloyl-[acp] methyl ester. Glutaryl-[acp] methyl ester + Malonyl-[acyl-carrier protein] <=> 3-Ketopimeloyl-[acp] methyl ester + CO2 + Acyl-carrier protein (R10119, EC 2.3.1.179). Catalysed by 3-oxoacyl-[acyl-carrier-protein] synthase II: 100242694, 100244832, 100253210, 100258842, 100262737.
Step 7: 3-Ketopimeloyl-[acp] methyl ester => 3-Hydroxypimeloyl-[acp] methyl ester. 3-Ketopimeloyl-[acp] methyl ester + NADPH + H+ <=> 3-Hydroxypimeloyl-[acp] methyl ester + NADP+ (R10120, EC 1.1.1.100). Catalysed by 3-oxoacyl-[acyl-carrier protein] reductase: 100241750, 100254351, 100257887.
Step 8: 3-Hydroxypimeloyl-[acp] methyl ester => Enoylpimeloyl-[acp] methyl ester. 3-Hydroxypimeloyl-[acp] methyl ester <=> Enoylpimeloyl-[acp] methyl ester + H2O (R10121, EC 4.2.1.59). Catalysed by 3-hydroxyacyl-[acyl-carrier-protein] dehydratase: 100264168, 100266972, 104878354.
Step 9: Enoylpimeloyl-[acp] methyl ester => Pimeloyl-[acyl-carrier protein] methyl ester. Enoylpimeloyl-[acp] methyl ester + NADPH + H+ <=> Pimeloyl-[acyl-carrier protein] methyl ester + NADP+ (R10122, EC 1.3.1.10). Catalysed by enoyl-[acyl-carrier protein] reductase I: 100241680, 100250344.
Step 10: Pimeloyl-[acyl-carrier protein] methyl ester => Pimeloyl-[acyl-carrier protein]. Reaction R09725. No gene is listed for this step.

Further reactions:
- 8-Amino-7-(carboxyamino)nonanoate => Dethiobiotin. 8-Amino-7-(carboxyamino)nonanoate + ATP <=> Dethiobiotin + ADP + Orthophosphate (R12934, EC 6.3.3.3). Catalysed by bifunctional dethiobiotin synthetase / spermidine---8-amino-7-oxononanoate transaminase: 100259784.
- 8-Amino-7-oxononanoate => 7,8-Diaminononanoate. Spermidine + 8-Amino-7-oxononanoate <=> N-(3-Aminopropyl)-4-aminobutanal + 7,8-Diaminononanoate (R13517, EC 2.6.1.127). Catalysed by bifunctional dethiobiotin synthetase / spermidine---8-amino-7-oxononanoate transaminase: 100259784.
- Biotin => Biotinyl-5'-AMP. ATP + Biotin <=> Diphosphate + Biotinyl-5'-AMP (R01074, EC 6.3.4.10, 6.3.4.11, 6.3.4.15, 6.3.4.9). Catalysed by biotin---protein ligase: 100248922.
- Biotinyl-5'-AMP => Holo-[carboxylase]. Biotinyl-5'-AMP + Apo-[carboxylase] <=> AMP + Holo-[carboxylase] (R05145, EC 6.3.4.10, 6.3.4.11, 6.3.4.15, 6.3.4.9). Catalysed by biotin---protein ligase: 100248922.

Modules complete in this genome:
- Biotin biosynthesis, pimeloyl-ACP/CoA => biotin (M00123)
